EMBL GEMs Cellulophaga baltica 18: Anaplerotic Reactions
Organism: Cellulophaga baltica 18
5 reactions and 6 genes.
The model file names no subsystems; reactions are grouped by the subsystem or pathway that their identifiers have in BiGG, VMH, KEGG or MetaCyc, so a group may be only a fragment of its pathway.

1. Malic enzyme (NADP), EC 1.1.1.40
   L-Malate + Nicotinamide adenine dinucleotide phosphate → CO2 + Nicotinamide adenine dinucleotide phosphate - reduced + Pyruvate  (cytosol)
   Genes: M666_RS07690 [WP_024481854_1]

2. Inorganic diphosphatase, EC 3.6.1.1
   H2O + Diphosphate → H+ + 2 Phosphate  (cytosol)
   Genes: surE [WP_024478988_1] or M666_RS11495 [WP_024480127_1] or M666_RS08100 [WP_024481777_1]

3. Inorganic triphosphatase, EC 3.6.1.25
   H2O + Inorganic triphosphate → H+ + Phosphate + Diphosphate  (cytosol)
   Genes: surE [WP_024478988_1] or M666_RS11495 [WP_024480127_1]

4. Phosphoenolpyruvate carboxylase, EC 4.1.1.31
   CO2 + H2O + Phosphoenolpyruvate → H+ + Oxaloacetate + Phosphate  (cytosol)
   Genes: M666_RS09030 [WP_029446974_1]

5. Phosphoenolpyruvate carboxykinase, EC 4.1.1.49
   ATP + Oxaloacetate → ADP + CO2 + Phosphoenolpyruvate  (cytosol)
   Genes: pckA [WP_029445027_1]